A KEGG organism pathway
Organism: Halanaeroarchaeum sulfurireducens HSR2 (Prokaryotes > Archaea > Methanobacteriota > Halanaeroarchaeum)
Projected from a reference pathway through KEGG orthologs, so not all of it need apply to this organism.

Reactions:
(S)-2-Hydroxyglutarate => 2-Oxoglutarate. (S)-2-Hydroxyglutarate + Quinone <=> 2-Oxoglutarate + Hydroquinone (R12217, EC 1.1.5.13). Catalysed by (S)-2-hydroxyglutarate dehydrogenase: HLASF_1191.
Acetoacetyl-CoA => Acetyl-CoA. 2 Acetyl-CoA <=> CoA + Acetoacetyl-CoA (R00238, EC 2.3.1.9). Catalysed by acetyl-CoA C-acetyltransferase: acaB (HLASF_1338).
Enzyme N6-(dihydrolipoyl)lysine => Enzyme N6-(lipoyl)lysine. Enzyme N6-(dihydrolipoyl)lysine + NAD+ <=> Enzyme N6-(lipoyl)lysine + NADH + H+ (R07618, EC 1.8.1.4). Catalysed by dihydrolipoyl dehydrogenase: lpdA2 (HLASF_2033).

The pathway described above: Lysine degradation - Halanaeroarchaeum sulfurireducens HSR2
KEGG pathway hsu00310
Class: Metabolism > Amino acid metabolism
